1-deoxy-D-xylulose 5-phosphate biosynthesis in Pedobacter insulae

Class: Metabolic intermediate biosynthesis. Proteins placed by automatic annotation (unreviewed entries).

Sub-pathway: 1-deoxy-D-xylulose 5-phosphate from D-glyceraldehyde 3-phosphate and pyruvate
Step 1 of 1: 1-deoxy-D-xylulose-5-phosphate synthase (EC 2.2.1.7). Genes: dxs (SAMN04489864_101342, A0A1I2TFQ6)
  D-glyceraldehyde 3-phosphate + pyruvate + H(+) = 1-deoxy-D-xylulose 5-phosphate + CO2 [RHEA:12605]
